Path2Models BMID000000140496: Lysine biosynthesis
Organism: Ciona intestinalis
5 reactions and 4 genes.
The model assigns no subsystems; reactions are grouped by the KEGG pathway of their KEGG reaction, so a group may be only a fragment of its pathway. Arrows are two-way because the pipeline did not curate directions.

reaction | equation | compartment | EC | gene rule | PMID
L-2-aminoadipate-6-semialdehyde:NAD(P)+ 6-oxidoreductase | H(+) + L-2-aminoadipate + ATP ⇌ diphosphate(3-) + L-Aminoadipate_adenylate | intracellular | 1.2.1.31 | LOC100184485 | -
L-2-Aminoadipate-6-semialdehyde:NAD(P)+ 6-oxidoreductase | L-Aminoadipate_adenylate + Holo-Lys2 ⇌ H(+) + AMP + alpha-Aminoadipoyl-S-acyl enzyme | intracellular | 1.2.1.31 | LOC100184485 | -
L-2-Aminoadipate-6-semialdehyde:NAD(P)+ 6-oxidoreductase | H(+) + alpha-Aminoadipoyl-S-acyl enzyme + NADPH ⇌ allysine zwitterion + NADP(+) + Holo-Lys2 | intracellular | 1.2.1.31 | LOC100184485 | -
L-2-aminoadipate:2-oxoglutarate aminotransferase | 2-oxoglutarate + L-2-aminoadipate ⇌ 2-oxoadipate(2-) + L-glutamate | intracellular | 2.6.1.39 | LOC100175167 | -
2-Hydroxybutane-1,2,4-tricarboxylate hydro-lyase | H2O + but-1-ene-1,2,4-tricarboxylate ⇌ (2R)-homocitrate | intracellular | 4.2.1.114, 4.2.1.36, 4.2.1.79 | LOC100185035 or LOC100186938 | -

Genes: LOC100184485, LOC100175167, LOC100185035, LOC100186938